Pathway: Purine metabolism - Eucalyptus grandis (rose gum)
KEGG pathway egr00230
Organism: Eucalyptus grandis (rose gum) (Eukaryotes > Plants > Eudicots > Myrtle family)
Genes are placed on KEGG's reference pathway by orthology. The organism may not use every step.
Class: Metabolism > Nucleotide metabolism

[De novo purine biosynthesis, PRPP + glutamine => IMP (module M00048, complete in this genome)]
1) 5-Phospho-alpha-D-ribose 1-diphosphate + L-Glutamine => 5-Phosphoribosylamine. 5-Phosphoribosylamine + Diphosphate + L-Glutamate <=> L-Glutamine + 5-Phospho-alpha-D-ribose 1-diphosphate + H2O (R01072, EC 2.4.2.14). Catalysed by amidophosphoribosyltransferase: 104453391.
2) 5-Phosphoribosylamine => 5'-Phosphoribosylglycinamide. ATP + 5-Phosphoribosylamine + Glycine <=> ADP + Orthophosphate + 5'-Phosphoribosylglycinamide (R04144, EC 6.3.4.13). Catalysed by phosphoribosylamine---glycine ligase: 104420871, 104420008.
3) 5'-Phosphoribosylglycinamide => 5'-Phosphoribosyl-N-formylglycinamide. 10-Formyltetrahydrofolate + 5'-Phosphoribosylglycinamide <=> Tetrahydrofolate + 5'-Phosphoribosyl-N-formylglycinamide (R04325, EC 2.1.2.2). Catalysed by phosphoribosylglycinamide formyltransferase: 104428377.
4) 5'-Phosphoribosyl-N-formylglycinamide => 2-(Formamido)-N1-(5'-phosphoribosyl)acetamidine. ATP + 5'-Phosphoribosyl-N-formylglycinamide + L-Glutamine + H2O <=> ADP + Orthophosphate + 2-(Formamido)-N1-(5'-phosphoribosyl)acetamidine + L-Glutamate (R04463, EC 6.3.5.3). Catalysed by phosphoribosylformylglycinamidine synthase: 104418123.
5) 2-(Formamido)-N1-(5'-phosphoribosyl)acetamidine => Aminoimidazole ribotide. ATP + 2-(Formamido)-N1-(5'-phosphoribosyl)acetamidine <=> ADP + Orthophosphate + Aminoimidazole ribotide (R04208, EC 6.3.3.1). Catalysed by phosphoribosylformylglycinamidine cyclo-ligase: 104448582, 104430688.
6) Aminoimidazole ribotide => 5-Carboxyamino-1-(5-phospho-D-ribosyl)imidazole. Reaction R07404. No gene is listed for this step.
7) 5-Carboxyamino-1-(5-phospho-D-ribosyl)imidazole <=> 1-(5-Phospho-D-ribosyl)-5-amino-4-imidazolecarboxylate. Reaction R07405. No gene is listed for this step.
* Alternative to steps 6-7: Aminoimidazole ribotide <=> 1-(5-Phospho-D-ribosyl)-5-amino-4-imidazolecarboxylate. 1-(5-Phospho-D-ribosyl)-5-amino-4-imidazolecarboxylate <=> Aminoimidazole ribotide + CO2 (R04209, EC 4.1.1.21). Catalysed by phosphoribosylaminoimidazole carboxylase: 104421141.
8) 1-(5-Phospho-D-ribosyl)-5-amino-4-imidazolecarboxylate <=> 1-(5'-Phosphoribosyl)-5-amino-4-(N-succinocarboxamide)-imidazole. ATP + 1-(5-Phospho-D-ribosyl)-5-amino-4-imidazolecarboxylate + L-Aspartate <=> ADP + Orthophosphate + 1-(5'-Phosphoribosyl)-5-amino-4-(N-succinocarboxamide)-imidazole (R04591, EC 6.3.2.6). Catalysed by phosphoribosylaminoimidazole-succinocarboxamide synthase: 104448005.
9) 1-(5'-Phosphoribosyl)-5-amino-4-(N-succinocarboxamide)-imidazole <=> 1-(5'-Phosphoribosyl)-5-amino-4-imidazolecarboxamide. 1-(5'-Phosphoribosyl)-5-amino-4-(N-succinocarboxamide)-imidazole <=> Fumarate + 1-(5'-Phosphoribosyl)-5-amino-4-imidazolecarboxamide (R04559, EC 4.3.2.2). Catalysed by adenylosuccinate lyase: 104454367.
10) 1-(5'-Phosphoribosyl)-5-amino-4-imidazolecarboxamide => 1-(5'-Phosphoribosyl)-5-formamido-4-imidazolecarboxamide. 10-Formyltetrahydrofolate + 1-(5'-Phosphoribosyl)-5-amino-4-imidazolecarboxamide <=> Tetrahydrofolate + 1-(5'-Phosphoribosyl)-5-formamido-4-imidazolecarboxamide (R04560, EC 2.1.2.3). Catalysed by phosphoribosylaminoimidazolecarboxamide formyltransferase / IMP cyclohydrolase: 104432108, 104432451.
11) 1-(5'-Phosphoribosyl)-5-formamido-4-imidazolecarboxamide <=> IMP. IMP + H2O <=> 1-(5'-Phosphoribosyl)-5-formamido-4-imidazolecarboxamide (R01127, EC 3.5.4.10). Catalysed by phosphoribosylaminoimidazolecarboxamide formyltransferase / IMP cyclohydrolase: 104432108, 104432451.

[Guanine ribonucleotide biosynthesis, IMP => GDP,GTP (module M00050, complete in this genome)]
1) IMP => Xanthosine 5'-phosphate. IMP + NAD+ + H2O <=> Xanthosine 5'-phosphate + NADH + H+ (R01130, EC 1.1.1.205). Catalysed by IMP dehydrogenase: 104445102, 104430759, 104419467.
2) Xanthosine 5'-phosphate => GMP. ATP + Xanthosine 5'-phosphate + Ammonia <=> AMP + Diphosphate + GMP (R01230, EC 6.3.5.2). Catalysed by GMP synthase (glutamine-hydrolysing): 104443819. Alternatively: ATP + Xanthosine 5'-phosphate + L-Glutamine + H2O <=> AMP + Diphosphate + GMP + L-Glutamate (R01231, EC 6.3.5.2). Catalysed by GMP synthase (glutamine-hydrolysing): 104443819.
3) GMP <=> GDP. ATP + GMP <=> ADP + GDP (R00332, EC 2.7.4.8). Catalysed by guanylate kinase: 104445222, 104424988.
4) GDP <=> GTP. ATP + GDP <=> ADP + GTP (R00330, EC 2.7.4.6). Catalysed by nucleoside-diphosphate kinase: 104450027, 104443996, 104441361, 104426190.

[Adenine ribonucleotide biosynthesis, IMP => ADP,ATP (module M00049, complete in this genome)]
1) IMP => N6-(1,2-Dicarboxyethyl)-AMP. GTP + IMP + L-Aspartate <=> GDP + Orthophosphate + N6-(1,2-Dicarboxyethyl)-AMP (R01135, EC 6.3.4.4). Catalysed by adenylosuccinate synthase: 104445343, 104441416, 120290956.
2) N6-(1,2-Dicarboxyethyl)-AMP => AMP. N6-(1,2-Dicarboxyethyl)-AMP <=> Fumarate + AMP (R01083, EC 4.3.2.2). Catalysed by adenylosuccinate lyase: 104454367.
3) AMP <=> ADP. ATP + AMP <=> 2 ADP (R00127, EC 2.7.4.3). Catalysed by adenylate kinase: 104417044, 104436131, 104431233, 104426173, 104454175, 104449831, 104426525; adenylate kinase: 104421686.
4) ADP <=> ATP. ATP + NDP <=> ADP + Nucleoside triphosphate (R00331, EC 2.7.4.6). Catalysed by nucleoside-diphosphate kinase: 104450027, 104443996, 104441361, 104426190.

[Deoxyribonucleotide biosynthesis, ADP/GDP/CDP/UDP => dATP/dGTP/dCTP/dUTP (module M00053, complete in this genome)]
1) ADP => dADP. dADP + Thioredoxin disulfide + H2O <=> Thioredoxin + ADP (R02017, EC 1.17.4.1). Catalysed by ribonucleoside-diphosphate reductase subunit M1: 104415850; ribonucleoside-diphosphate reductase subunit M2: 104424921, 104419138.
2) dADP <=> dATP. ATP + dADP <=> ADP + dATP (R01137, EC 2.7.4.6). Catalysed by nucleoside-diphosphate kinase: 104450027, 104443996, 104441361, 104426190.
3) New starting compound: GDP => dGDP. dGDP + Thioredoxin disulfide + H2O <=> GDP + Thioredoxin (R02019, EC 1.17.4.1). Catalysed by ribonucleoside-diphosphate reductase subunit M1: 104415850; ribonucleoside-diphosphate reductase subunit M2: 104424921, 104419138.
4) dGDP <=> dGTP. ATP + dGDP <=> ADP + dGTP (R01857, EC 2.7.4.6). Catalysed by nucleoside-diphosphate kinase: 104450027, 104443996, 104441361, 104426190.
5) New starting compound: CDP => dCDP. dCDP + Thioredoxin disulfide + H2O <=> Thioredoxin + CDP (R02024, EC 1.17.4.1). Catalysed by ribonucleoside-diphosphate reductase subunit M1: 104415850; ribonucleoside-diphosphate reductase subunit M2: 104424921, 104419138.
6) dCDP => dCTP. ATP + dCDP <=> ADP + dCTP (R02326, EC 2.7.4.6). Catalysed by nucleoside-diphosphate kinase: 104450027, 104443996, 104441361, 104426190.
7) New starting compound: UDP => dUDP. dUDP + Thioredoxin disulfide + H2O <=> Thioredoxin + UDP (R02018, EC 1.17.4.1). Catalysed by ribonucleoside-diphosphate reductase subunit M1: 104415850; ribonucleoside-diphosphate reductase subunit M2: 104424921, 104419138.
8) dUDP => dUTP. ATP + dUDP <=> ADP + dUTP (R02331, EC 2.7.4.6). Catalysed by nucleoside-diphosphate kinase: 104450027, 104443996, 104441361, 104426190.

[Adenine ribonucleotide degradation, AMP => Urate (module M00958, partly present)]
1) AMP => IMP. AMP + H2O <=> IMP + Ammonia (R00181, EC 3.5.4.6). Catalysed by AMP deaminase: 104421999.
2) IMP => Inosine. IMP + H2O <=> Inosine + Orthophosphate (R01126, EC 3.1.3.5). Catalysed by 5'/3'-nucleotidase: 104424482, 104414818, 104414821, 104423012.
3) From the substrate of step 1: AMP => Adenosine. AMP + H2O <=> Adenosine + Orthophosphate (R00183, EC 3.1.3.5). Catalysed by 5'/3'-nucleotidase: 104424482, 104414818, 104414821, 104423012.
4) Adenosine => Inosine. Reaction R01560. No gene is listed for this step.
5) Inosine <=> Hypoxanthine. Reaction R01863. No gene is listed for this step.
6) Hypoxanthine => Xanthine. Hypoxanthine + NAD+ + H2O <=> Xanthine + NADH + H+ (R01768, EC 1.17.1.4). Catalysed by xanthine dehydrogenase/oxidase: 104421526, 104421529. Alternatively: Hypoxanthine + Oxygen + H2O <=> Xanthine + Hydrogen peroxide (R01769, EC 1.17.3.2). Catalysed by xanthine dehydrogenase/oxidase: 104421526, 104421529.
7) Xanthine => Urate. Xanthine + NAD+ + H2O <=> Urate + NADH + H+ (R02103, EC 1.17.1.4). Catalysed by xanthine dehydrogenase/oxidase: 104421526, 104421529. Alternatively: Xanthine + H2O + Oxygen <=> Urate + Hydrogen peroxide (R02107, EC 1.17.3.2). Catalysed by xanthine dehydrogenase/oxidase: 104421526, 104421529.

[Purine degradation, xanthine => urea (module M00546, partly present)]
1) Xanthine => Urate. Reaction R02103 (104421526, 104421529), as in step 7 of module M00958. Alternatively: Reaction R02107 (104421526, 104421529), as in step 7 of module M00958.
2) Urate => 5-Hydroxyisourate. Urate + Oxygen + H2O <=> 5-Hydroxyisourate + Hydrogen peroxide (R02106, EC 1.7.3.3). Catalysed by urate oxidase: 104421156.
3) 5-Hydroxyisourate => 5-Hydroxy-2-oxo-4-ureido-2,5-dihydro-1H-imidazole-5-carboxylate. 5-Hydroxyisourate + H2O <=> 5-Hydroxy-2-oxo-4-ureido-2,5-dihydro-1H-imidazole-5-carboxylate (R06601, EC 3.5.2.17). Catalysed by 5-hydroxyisourate hydrolase / 2-oxo-4-hydroxy-4-carboxy-5-ureidoimidazoline decarboxylase: 104441309.
4) 5-Hydroxy-2-oxo-4-ureido-2,5-dihydro-1H-imidazole-5-carboxylate => (S)-Allantoin. 5-Hydroxy-2-oxo-4-ureido-2,5-dihydro-1H-imidazole-5-carboxylate <=> (S)-Allantoin + CO2 (R06604, EC 4.1.1.97). Catalysed by 5-hydroxyisourate hydrolase / 2-oxo-4-hydroxy-4-carboxy-5-ureidoimidazoline decarboxylase: 104441309.
5) (S)-Allantoin <=> Allantoate. (S)-Allantoin + H2O <=> Allantoate (R02425, EC 3.5.2.5). Catalysed by allantoinase: 104445289.
6) Allantoate <=> Urea. Reaction R02422. No gene is listed for this step.

[Further reactions]
* GMP => Guanosine. GMP + H2O <=> Guanosine + Orthophosphate (R01227, EC 3.1.3.5). Catalysed by 5'/3'-nucleotidase: 104424482, 104414818, 104414821, 104423012.
* D-Ribose 5-phosphate => 5-Phospho-alpha-D-ribose 1-diphosphate. ATP + D-Ribose 5-phosphate <=> AMP + 5-Phospho-alpha-D-ribose 1-diphosphate (R01049, EC 2.7.6.1). Catalysed by ribose-phosphate pyrophosphokinase: 104444513.
* 1-(5'-Phosphoribosyl)-5-amino-4-imidazolecarboxamide <=> 5-Amino-4-imidazolecarboxyamide. 1-(5'-Phosphoribosyl)-5-amino-4-imidazolecarboxamide + Diphosphate <=> 5-Amino-4-imidazolecarboxyamide + 5-Phospho-alpha-D-ribose 1-diphosphate (R04378, EC 2.4.2.7). Catalysed by adenine phosphoribosyltransferase: 104437662, 104450571, 104449269, 104443707, 104441887.
* Hypoxanthine => IMP. IMP + Diphosphate <=> Hypoxanthine + 5-Phospho-alpha-D-ribose 1-diphosphate (R01132, EC 2.4.2.8). Catalysed by hypoxanthine phosphoribosyltransferase: 104449572.
* dAMP <=> dADP. ATP + dAMP <=> ADP + dADP (R01547, EC 2.7.4.3). Catalysed by adenylate kinase: 104417044, 104436131, 104431233, 104426173, 104454175, 104449831, 104426525; adenylate kinase: 104421686.
* dAMP <=> Deoxyadenosine. dAMP + H2O <=> Deoxyadenosine + Orthophosphate (R02088, EC 3.1.3.5, 3.1.3.89). Catalysed by 5'/3'-nucleotidase: 104424482, 104414818, 104414821, 104423012; 5'-deoxynucleotidase: 104433323.
* Adenine => 8-Hydroxyadenine. Adenine + NAD+ + H2O <=> 8-Hydroxyadenine + NADH + H+ (R12987, EC 1.17.1.4). Catalysed by xanthine dehydrogenase/oxidase: 104421526, 104421529.
* 8-Hydroxyadenine => 2,8-Dihydroxyadenine. 8-Hydroxyadenine + NAD+ + H2O <=> 2,8-Dihydroxyadenine + NADH + H+ (R12988, EC 1.17.1.4). Catalysed by xanthine dehydrogenase/oxidase: 104421526, 104421529.
* 8-Hydroxyadenine => 2,8-Dihydroxyadenine. 8-Hydroxyadenine + H2O + Oxygen <=> 2,8-Dihydroxyadenine + Hydrogen peroxide (R12990, EC 1.17.3.2). Catalysed by xanthine dehydrogenase/oxidase: 104421526, 104421529.
* Adenine => 8-Hydroxyadenine. Adenine + H2O + Oxygen <=> 8-Hydroxyadenine + Hydrogen peroxide (R12989, EC 1.17.3.2). Catalysed by xanthine dehydrogenase/oxidase: 104421526, 104421529.
* AMP <=> Adenine. AMP + Diphosphate <=> Adenine + 5-Phospho-alpha-D-ribose 1-diphosphate (R00190, EC 2.4.2.7). Catalysed by adenine phosphoribosyltransferase: 104437662, 104450571, 104449269, 104443707, 104441887.
* Adenosine <=> AMP. ATP + Adenosine <=> ADP + AMP (R00185, EC 2.7.1.20). Catalysed by adenosine kinase: 104425074.
* Xanthine => Xanthosine 5'-phosphate. Xanthosine 5'-phosphate + Diphosphate <=> Xanthine + 5-Phospho-alpha-D-ribose 1-diphosphate (R02142, EC 2.4.2.8). Catalysed by hypoxanthine phosphoribosyltransferase: 104449572.
* Xanthosine 5'-phosphate => Xanthosine. Xanthosine 5'-phosphate + H2O <=> Xanthosine + Orthophosphate (R02719, EC 3.1.3.5). Catalysed by 5'/3'-nucleotidase: 104424482, 104414818, 104414821, 104423012.
* Allantoate => (S)-Ureidoglycine. Allantoate + H2O <=> (S)-Ureidoglycine + Ammonia + CO2 (R02423, EC 3.5.3.9). Catalysed by allantoate deiminase: 104440608.
* (S)-Ureidoglycine => (S)-Ureidoglycolate. (S)-Ureidoglycine + H2O <=> (S)-Ureidoglycolate + Ammonia (R05554, EC 3.5.3.26). Catalysed by (S)-ureidoglycine aminohydrolase: 104441965.
* (S)-Ureidoglycolate <=> Ammonia + CO2 + Glyoxylate. (S)-Ureidoglycolate + H2O <=> Glyoxylate + 2 Ammonia + CO2 (R00469, EC 3.5.1.116). Catalysed by ureidoglycolate amidohydrolase: 104414568.
* Urea => HCO3- + Ammonia. Urea + 2 H2O <=> HCO3- + 2 Ammonia (R13420, EC 3.5.1.5). Catalysed by urease: 104433651.
* ADP => AMP. ADP + H2O <=> AMP + Orthophosphate (R00122, EC 3.6.1.5). Catalysed by apyrase: 104433930, 104453949; apyrase: 104442563.
* P1,P4-Bis(5'-adenosyl)tetraphosphate => ATP. P1,P4-Bis(5'-adenosyl)tetraphosphate + H2O <=> ATP + AMP (R00184, EC 3.6.1.17). Catalysed by bis(5'-nucleosidyl)-tetraphosphatase: 104433199.
* ATP => ADP. ATP + H2O <=> ADP + Orthophosphate (R00086, EC 3.6.1.15, 3.6.1.5). Catalysed by apyrase: 104433930, 104453949; nucleoside-triphosphatase: 104419575; apyrase: 104442563.
* ATP => AMP. ATP + H2O <=> AMP + Diphosphate (R00087, EC 3.6.1.9). Catalysed by ectonucleotide pyrophosphatase/phosphodiesterase family member 1/3: 104438313.
* Guanine => GMP. GMP + Diphosphate <=> Guanine + 5-Phospho-alpha-D-ribose 1-diphosphate (R01229, EC 2.4.2.8). Catalysed by hypoxanthine phosphoribosyltransferase: 104449572.
* GDP => GMP. GDP + H2O <=> GMP + Orthophosphate (R00328, EC 3.6.1.5). Catalysed by apyrase: 104433930, 104453949; apyrase: 104442563.
* dGTP => dGMP. dGTP + H2O <=> dGMP + Diphosphate (R01855, EC 3.6.1.-). Catalysed by XTP/dITP diphosphohydrolase: 104456059.
* dGMP <=> Deoxyguanosine. dGMP + H2O <=> Deoxyguanosine + Orthophosphate (R01968, EC 3.1.3.5, 3.1.3.89). Catalysed by 5'/3'-nucleotidase: 104424482, 104414818, 104414821, 104423012; 5'-deoxynucleotidase: 104433323.
* dGMP <=> dGDP. ATP + dGMP <=> ADP + dGDP (R02090, EC 2.7.4.8). Catalysed by guanylate kinase: 104445222, 104424988.
* N6-Succino-2-amino-2'-deoxyadenylate => dZMP. N6-Succino-2-amino-2'-deoxyadenylate <=> dZMP + Fumarate (R12851, EC 4.3.2.2). Catalysed by adenylosuccinate lyase: 104454367.
* dZMP => dZDP. dZMP + ATP <=> dZDP + ADP (R12852, EC 2.7.4.8). Catalysed by guanylate kinase: 104445222, 104424988.
* dZDP => dZTP. dZDP + ATP <=> dZTP + ADP (R12853, EC 2.7.4.6). Catalysed by nucleoside-diphosphate kinase: 104450027, 104443996, 104441361, 104426190.
* GTP => GDP. GTP + H2O <=> GDP + Orthophosphate (R00335, EC 3.6.1.5). Catalysed by apyrase: 104433930, 104453949; apyrase: 104442563.
* GTP => GMP. GTP + H2O <=> GMP + Diphosphate (R00426, EC 3.6.1.9). Catalysed by ectonucleotide pyrophosphatase/phosphodiesterase family member 1/3: 104438313.
* GTP => Guanosine 3'-diphosphate 5'-triphosphate. ATP + GTP <=> AMP + Guanosine 3'-diphosphate 5'-triphosphate (R00429, EC 2.7.6.5). Catalysed by GTP pyrophosphokinase: 104450985, 104422981, 104456735.
* Guanosine 3'-diphosphate 5'-triphosphate <=> Guanosine 3',5'-bis(diphosphate). Guanosine 3'-diphosphate 5'-triphosphate + H2O <=> Guanosine 3',5'-bis(diphosphate) + Orthophosphate (R03409, EC 3.6.1.11). Catalysed by exopolyphosphatase: 104456303.
* GTP => P1,P4-Bis(5'-guanosyl) tetraphosphate. P1,P4-Bis(5'-guanosyl) tetraphosphate + H2O <=> GTP + GMP (R01232, EC 3.6.1.17). Catalysed by bis(5'-nucleosidyl)-tetraphosphatase: 104433199.
* P1,P3-Bis(5'-adenosyl) triphosphate => ADP. P1,P3-Bis(5'-adenosyl) triphosphate + H2O <=> ADP + AMP (R00187, EC 3.6.1.29). Catalysed by bis(5'-adenosyl)-triphosphatase: 104441259, 104441258.
* ITP => IDP. ITP + H2O <=> IDP + Orthophosphate (R00719, EC 3.6.1.5). Catalysed by apyrase: 104433930, 104453949; apyrase: 104442563.
* IDP <=> ITP. ATP + IDP <=> ADP + ITP (R00722, EC 2.7.4.6). Catalysed by nucleoside-diphosphate kinase: 104450027, 104443996, 104441361, 104426190.
* ITP => IMP. ITP + H2O <=> IMP + Diphosphate (R00720, EC 3.6.1.66). Catalysed by XTP/dITP diphosphohydrolase: 104456059.
* IDP => IMP. IDP + H2O <=> IMP + Orthophosphate (R00961, EC 3.6.1.5). Catalysed by apyrase: 104433930, 104453949; apyrase: 104442563.
* ADP-ribose => D-Ribose 5-phosphate. ADP-ribose + H2O <=> AMP + D-Ribose 5-phosphate (R01054, EC 3.6.1.13, 3.6.1.53). Catalysed by manganese-dependent ADP-ribose/CDP-alcohol diphosphatase: 104417636; ADP-ribose/FAD diphosphatase: 104425498; ADP-ribose/NAD+ diphosphatase: 104454056, 104456595, 104445588, 104456588.
* ADP-ribose => alpha-D-Ribose 1-phosphate. ADP-ribose + H2O <=> alpha-D-Ribose 1-phosphate + AMP (R01885, EC 3.6.1.21). Catalysed by ADP-sugar diphosphatase: 104443751.
* alpha-D-Ribose 1-phosphate <=> D-Ribose 5-phosphate (R01057, EC 5.4.2.2). Catalysed by phosphoglucomutase: 104433225, 104453687, 104424364, 120296350.
* P1,P4-Bis(5'-xanthosyl) tetraphosphate => XTP. P1,P4-Bis(5'-xanthosyl) tetraphosphate + H2O <=> XTP + Xanthosine 5'-phosphate (R02805, EC 3.6.1.17). Catalysed by bis(5'-nucleosidyl)-tetraphosphatase: 104433199.
* XTP => Xanthosine 5'-phosphate. XTP + H2O <=> Xanthosine 5'-phosphate + Diphosphate (R02720, EC 3.6.1.66). Catalysed by XTP/dITP diphosphohydrolase: 104456059.
* dIDP <=> dITP. ATP + dIDP <=> ADP + dITP (R03530, EC 2.7.4.6). Catalysed by nucleoside-diphosphate kinase: 104450027, 104443996, 104441361, 104426190.
* dITP => 2'-Deoxyinosine 5'-phosphate. dITP + H2O <=> 2'-Deoxyinosine 5'-phosphate + Diphosphate (R03531, EC 3.6.1.66). Catalysed by XTP/dITP diphosphohydrolase: 104456059.
* 3'-AMP => Adenosine. 3'-AMP + H2O <=> Adenosine + Orthophosphate (R01562, EC 3.1.3.6). Catalysed by 5'/3'-nucleotidase: 104424482, 104414818, 104414821, 104423012.
* Guanosine 3'-phosphate => Guanosine. Guanosine 3'-phosphate + H2O <=> Guanosine + Orthophosphate (R02148, EC 3.1.3.6). Catalysed by 5'/3'-nucleotidase: 104424482, 104414818, 104414821, 104423012.
* Sulfate => Adenylyl sulfate. ATP + Sulfate <=> Diphosphate + Adenylyl sulfate (R00529, EC 2.7.7.4). Catalysed by 3'-phosphoadenosine 5'-phosphosulfate synthase: 104414749, 104448826.
* Adenylyl sulfate => 3'-Phosphoadenylyl sulfate. ATP + Adenylyl sulfate <=> ADP + 3'-Phosphoadenylyl sulfate (R00509, EC 2.7.1.25). Catalysed by adenylylsulfate kinase: 104442900, 104457404; 3'-phosphoadenosine 5'-phosphosulfate synthase: 104414749, 104448826.

[Compounds on the reference map, across all species]
ATP; ADP; CO2; Ammonia; AMP; GDP; Glycine; DNA; GTP; RNA; Glyoxylate; 3'-Phosphoadenylyl sulfate; Adenosine 3',5'-bisphosphate; Sulfate; L-Glutamine; ITP; Urea; IDP; D-Ribose 5-phosphate; 5-Phospho-alpha-D-ribose 1-diphosphate; IMP; dATP; GMP; Adenine; Carbamoyl phosphate; dADP; Oxalate; Adenosine; Adenylyl sulfate; Guanine; Hypoxanthine; dGTP; HCO3-; Inosine; ADP-ribose; Deoxyguanosine; dAMP; dGDP; dGMP; Urate; Xanthine; Guanosine; Allantoate; Deoxyadenosine; 3',5'-Cyclic AMP; (S)-Ureidoglycolate; alpha-D-Ribose 1-phosphate; Xanthosine 5'-phosphate; XTP; Oxalureate; 3',5'-Cyclic GMP; Guanosine 3',5'-bis(diphosphate); P1,P4-Bis(5'-adenosyl)tetraphosphate; P1,P4-Bis(5'-guanosyl) tetraphosphate; dIDP; dITP; 3'-AMP; Oxamate; Xanthosine; (S)-Ureidoglycine; (R)(-)-Allantoin; (S)-Allantoin; 2',3'-Cyclic AMP; N-Formiminoglycine; 5-Phosphoribosylamine; Aminoimidazole ribotide; Adenosine tetraphosphate; Inosine 5'-tetraphosphate; N6-(1,2-Dicarboxyethyl)-AMP; 5'-Phosphoribosylglycinamide; 5-Amino-4-imidazolecarboxyamide; 5'-Phosphoribosyl-N-formylglycinamide; P1,P4-Bis(5'-xanthosyl) tetraphosphate; Guanosine 3'-diphosphate 5'-triphosphate; 2-(Formamido)-N1-(5'-phosphoribosyl)acetamidine; 1-(5'-Phosphoribosyl)-5-amino-4-imidazolecarboxamide; 1-(5'-Phosphoribosyl)-5-formamido-4-imidazolecarboxamide; 1-(5-Phospho-D-ribosyl)-5-amino-4-imidazolecarboxylate; 1-(5'-Phosphoribosyl)-5-amino-4-(N-succinocarboxamide)-imidazole; 5-Aminoimidazole; Deoxyinosine; Urate-3-ribonucleoside; 5-Ureido-4-imidazole carboxylate; 5-Amino-4-imidazole carboxylate; Acetyl adenylate; Guanosine 3'-phosphate; 2',3'-Cyclic GMP; Imidazolone; 2'-Deoxyinosine 5'-phosphate; P1,P3-Bis(5'-adenosyl) triphosphate; 5'-Benzoylphosphoadenosine; 5'-Butyrylphosphoinosine; 5-Hydroxyisourate; 5-Hydroxy-2-oxo-4-ureido-2,5-dihydro-1H-imidazole-5-carboxylate; 5-Carboxyamino-1-(5-phospho-D-ribosyl)imidazole; N6-Succino-2-amino-2'-deoxyadenylate; dZMP; dZDP; dZTP; 8-Hydroxyadenine; 2,8-Dihydroxyadenine

[Modules complete in this genome]
* De novo purine biosynthesis, PRPP + glutamine => IMP (M00048)
* Adenine ribonucleotide biosynthesis, IMP => ADP,ATP (M00049)
* Guanine ribonucleotide biosynthesis, IMP => GDP,GTP (M00050)
* Deoxyribonucleotide biosynthesis, ADP/GDP/CDP/UDP => dATP/dGTP/dCTP/dUTP (M00053)
* PRPP biosynthesis, ribose-5P => PRPP (M00005)

[Related pathways]
* Pentose phosphate pathway; Arginine biosynthesis; Alanine, aspartate and glutamate metabolism; Glycine, serine and threonine metabolism; Histidine metabolism; Glyoxylate and dicarboxylate metabolism; Thiamine metabolism; Riboflavin metabolism; Folate biosynthesis
